DTTP biosynthesis in Sedimenticola selenatireducens

Class: Pyrimidine metabolism. Proteins placed by automatic annotation (unreviewed entries).

Member: thymidylate synthase (EC 2.1.1.45). Genes: thyA (FHP88_04095, A0A558DSV7)
  dUMP + (6R)-5,10-methylene-5,6,7,8-tetrahydrofolate = 7,8-dihydrofolate + dTMP [RHEA:12104]
